One subsystem of 617123.56 (emmamglass/ProbioticsAndWomensHealth), a genome-scale metabolic model of Lachnoanaerobaculum umeaense: 5 reactions and 11 genes.
The model file names no subsystems; reactions are grouped by the subsystem or pathway that their identifiers have in BiGG, VMH, KEGG or MetaCyc, so a group may be only a fragment of its pathway.
Identifiers like cle:Clole_1194 are KEGG genes, often of other species, which seem to stand in for this genome's matching genes.

reaction | equation | compartment | EC | gene rule | PMID
Hydroxylamine Reductase (Nadh) | Hydroxylamine + NADH + 2 H+ -> H2O + NAD + NH3 | cytosol | 1.7.1.10, 1.7.99.1 | cle:Clole_1194 or lua:D4A81_03675 | -
ATP:carbamate phosphotransferase | Carbamate + ATP <-> Carbamoylphosphate + ADP | cytosol | 2.7.2.2 | lua:D4A81_10805 or lua:D4A81_01445 or lua:D4A81_00430 or haxi:HAALTHF_04080n or bprs:CK3_23160 or lua:D4A81_11215 | -
ethylnitronate:oxygen 2-oxidoreductase (nitrite-forming) | Ethylnitronate + FMNH2 + O2 + H+ <-> Nitrite + H2O + FMN + Acetaldehyde | cytosol | 1.13.12.16 | lua:D4A81_11630 or abut:Ami103574_14870 | -
Ammonia:ferredoxin oxidoreductase | 2 H2O + NH3 + 6 Oxidizedferredoxin <-> 7 H+ + Nitrite + 6 Reducedferredoxin | cytosol | 1.7.7.1 | - | -
reduced ferredoxin:dinitrogen oxidoreductase (ATP-hydrolysing) | N2 + 16 H2O + 16 ATP + 8 Reducedferredoxin <-> 16 ADP + 16 Phosphate + 2 NH3 + 6 H+ + 8 Oxidizedferredoxin + H2 | cytosol | 1.18.6.1 | geo:Geob_2455 | -

Genes: cle:Clole_1194, lua:D4A81_03675, lua:D4A81_10805, lua:D4A81_01445, lua:D4A81_00430, haxi:HAALTHF_04080n, bprs:CK3_23160, lua:D4A81_11215, geo:Geob_2455, lua:D4A81_11630, abut:Ami103574_14870

Subsystem: Nitrogen metabolism